UDP-N-acetyl-alpha-D-glucosamine biosynthesis in Plasmodiophora brassicae

Class: Nucleotide-sugar biosynthesis. Proteins placed by automatic annotation (unreviewed entries).

Sub-pathway: N-acetyl-alpha-D-glucosamine 1-phosphate from alpha-D-glucosamine 6-phosphate (route I)
Step 1 of 2: glucosamine-phosphate N-acetyltransferase (EC 2.3.1.4). Genes: PBRA_004790 (A0A0G4ILX9)
  D-glucosamine 6-phosphate + acetyl-CoA = N-acetyl-D-glucosamine 6-phosphate + CoA + H(+) [RHEA:10292]
Step 2 of 2: phosphoacetylglucosamine mutase (EC 5.4.2.3). Genes: PBRA_005359 (A0A0G4INM5)
  N-acetyl-alpha-D-glucosamine 1-phosphate = N-acetyl-D-glucosamine 6-phosphate [RHEA:23804]
